L-arginine biosynthesis in Buchananella hordeovulneris

Class: Amino-acid biosynthesis. Proteins placed by automatic annotation (unreviewed entries).

Sub-pathway: L-arginine from L-ornithine and carbamoyl phosphate
Step 2 of 3: argininosuccinate synthase (EC 6.3.4.5). Genes: argG (BSZ40_04735, A0A1Q5PXN3)
  L-citrulline + L-aspartate + ATP = 2-(N(omega)-L-arginino)succinate + AMP + diphosphate + H(+) [RHEA:10932]
Step 3 of 3: argininosuccinate lyase (EC 4.3.2.1). Genes: argH (BSZ40_04740, A0A1Q5PXU2)
  2-(N(omega)-L-arginino)succinate = fumarate + L-arginine [RHEA:24020]

Sub-pathway: N(2)-acetyl-L-ornithine from L-glutamate
Step 1 of 4: amino-acid N-acetyltransferase (EC 2.3.1.1); glutamate N-acetyltransferase (EC 2.3.1.35). Genes: argJ (BSZ40_04715, A0A1Q5PXP0)
  L-glutamate + acetyl-CoA = N-acetyl-L-glutamate + CoA + H(+) [RHEA:24292]
  N(2)-acetyl-L-ornithine + L-glutamate = N-acetyl-L-glutamate + L-ornithine [RHEA:15349]
Step 2 of 4: acetylglutamate kinase (EC 2.7.2.8). Genes: argB (BSZ40_04720, A0A1Q5PXI9)
  N-acetyl-L-glutamate + ATP = N-acetyl-L-glutamyl 5-phosphate + ADP [RHEA:14629]
Step 3 of 4: N-acetyl-gamma-glutamyl-phosphate reductase (EC 1.2.1.38). Genes: argC (BSZ40_04710, A0A1Q5PX56)
  N-acetyl-L-glutamate 5-semialdehyde + phosphate + NADP(+) = N-acetyl-L-glutamyl 5-phosphate + NADPH + H(+) [RHEA:21588]

Not placed at a step:
Other members. Genes: argR (BSZ40_04730, A0A1Q5PX83)
